AMP biosynthesis via salvage pathway in Brachyspira pilosicoli P43/6/78

Class: Purine metabolism. Proteins placed by automatic annotation (unreviewed entries).

Sub-pathway: AMP from ADP
Step 1 of 1: adenylate kinase (EC 2.7.4.3). Genes: adk (BPP43_03265, A0A3B6VQM3)
  AMP + ATP = 2 ADP [RHEA:12973]

Sub-pathway: AMP from adenine
Step 1 of 1: adenine phosphoribosyltransferase (EC 2.4.2.7). Genes: apt (BPP43_11060, A0A3B6VU02)
  AMP + diphosphate = 5-phospho-alpha-D-ribose 1-diphosphate + adenine [RHEA:16609]
